MapMan bin: Lipid metabolism > fatty acid biosynthesis > endoplasmic reticulum-localized fatty acid elongase (FAE) system > fatty acid elongation complex > condensing enzyme activities > 3-ketoacyl-CoA synthase (KCS)
Species: Solanum tuberosum
Database: MapMan bin assignment (PLAZA 5.0)
Identifier: 5.1.6.1.4.1
Parent bin: Lipid metabolism > fatty acid biosynthesis > endoplasmic reticulum-localized fatty acid elongase (FAE) system > fatty acid elongation complex > condensing enzyme activities

Genes assigned to this bin (23):
CER6, LOC102579720, LOC102580517, LOC102580961, LOC102581538, LOC102584033, LOC102590104, LOC102593322, LOC102593540, LOC102593970, LOC102594358, LOC102594691, LOC102596949, LOC102600830, LOC102603796, LOC102605420, LOC102606072, LOC107061579, PGSC0003DMG400007373, PGSC0003DMG400014568, PGSC0003DMG400016276, PGSC0003DMG400016315, PGSC0003DMG400040632
